Transport, Outer Membrane Porin in Buchnera aphidicola Cinara tujafilina
Subsystem of EMBL GEMs Buchnera aphidicola Cinara tujafilina, a genome-scale metabolic model of Buchnera aphidicola Cinara tujafilina. It holds 6 reactions and 1 gene.
The model file names no subsystems; reactions are grouped by the subsystem or pathway that their identifiers have in BiGG, VMH, KEGG or MetaCyc, so a group may be only a fragment of its pathway.

- Ethanol [extracellular space] <=> Ethanol [periplasm]. Ethanol transport via diffusion (extracellular to periplasm), no gene assigned.
- H2O [extracellular space] <=> H2O [periplasm]. H2O transport via diffusion (extracellular to periplasm), encoded by WP_013877937.1 (can also be spontaneous).
- Ammonium [extracellular space] <=> Ammonium [periplasm]. Ammonia transport via diffusion (extracellular to periplasm), spontaneous (no gene).
- Octanoate (n-C8:0) [extracellular space] <=> Octanoate (n-C8:0) [periplasm]. Octanoate transport via diffusion (extracellular to periplasm), no gene assigned.
- L-Prolinylglycine [extracellular space] <=> L-Prolinylglycine [periplasm]. L-Prolinylglycine transport via diffusion (extracellular to periplasm), no gene assigned.
- Pyridoxal [extracellular space] <=> Pyridoxal [periplasm]. Pyridoxal transport via diffusion (extracellular), no gene assigned.